Organism: Solanum lycopersicum
Source: TomatoCyc table of 20230103 (computationally predicted pathway/genome database)

Steps:
1. UDP-α-D-glucose => H2O + UDP-4-dehydro-6-deoxy-α-D-glucose (EC 4.2.1.76)
   enzyme: UDP-glucose 4,6-dehydratase, encoded by Solyc07g062130.3, Solyc08g069110.3, Solyc10g007480.4
2. UDP-4-dehydro-6-deoxy-α-D-glucose <=> UDP-4-dehydro-β-L-rhamnose (EC 5.1.3)
   enzyme: enzyme, encoded by Solyc07g062130.3, Solyc08g069110.3, Solyc10g007480.4
3. UDP-4-dehydro-β-L-rhamnose + NADPH + H+ => UDP-β-L-rhamnose + NADP+ (EC 1.1.1)
   enzyme: enzyme, encoded by Solyc07g062130.3, Solyc08g069110.3, Solyc10g007480.4

Genes (3): Solyc07g062130, Solyc08g069110, Solyc10g007480

The pathway described above is: UDP-β-L-rhamnose biosynthesis

Identifier: PWY-3261
Synonyms: UDP-L-rhamnose biosynthesis
Pathway class: UDP-sugar Biosynthesis
Evidence in the reference record: computational

Summary (from the reference record of this pathway):
General Information: L-Rhamnose is a component of the plant cell wall pectic polysaccharides rhamnogalacturonan I and rhamnogalacturonan II and is also present in diverse secondary metabolites incliding anthocyanins, flavonoids and triterpenoids. Rhamnosyl transferases have been shown to utilize UDP-β-L-rhamnose as the donor substrate [PMID 1939145, 15020741], although in mung bean (Vigna radiata), both dTDP-β-L-Rhamnose and UDP-β-L-rhamnose were reported to act as sugar donors for the rhamnosylation of flavonoids [PMID 13864832]. In general UDP-D-glucose is used in plants rather than dTDP-D-glucose as a precursor in the de novo synthesis of L-rhamnose. Pathway Characteristics: Although the biosynthesis of UDP-L-rhamnose from UDP-D-glucose in Arabidopsis is thought to occur in one step through trifunctional enzymes (see reaction UDP-α-D-glucose + NADPH + H+ = UDP-L-rhamnose + NADP+ + H2O) [PMID 11554483], a second route has been postulated which presumes two enzymatic steps: first the conversion of UDP-D-glucose into UDP-4-keto-6-deoxy-L-mannose via an unidentified UDP-D-glucose-4,6-dehydratase followed by a final conversion to UDP-L-rhamnose via NRS/ER, an enzyme which has been shown to be able to catalyse in vitro the conversion of UDP-4-keto-6-deoxy-L-mannose into UDP-L-rhamnose [PMID 15020741]. To date RHM1 (a paralog of MUM4 which has been postulated to have the trifunctional activity mention hereabove) has been shown to possess a dehydratase domain that can catalyze the conversion of UDP-D-glucose into the reaction intermediate UDP-4-dehydro-6-deoxy-D-glucose; the enzyme could not however be fully expressed in E. coli [PMID 16766693].
